LPS core biosynthesis in Pseudomonas syringae

Class: Bacterial outer membrane biogenesis. Proteins placed by automatic annotation (unreviewed entries).

Member: D-glycero-beta-D-manno-heptose-7-phosphate kinase (EC 2.7.1.167); D-glycero-beta-D-manno-heptose 1-phosphate adenylyltransferase (EC 2.7.7.70). Genes: hldE (IV01_23355, A0A085V9E5)
  D-glycero-beta-D-manno-heptose 7-phosphate + ATP = D-glycero-beta-D-manno-heptose 1,7-bisphosphate + ADP + H(+) [RHEA:27473]
  D-glycero-beta-D-manno-heptose 1-phosphate + ATP + H(+) = ADP-D-glycero-beta-D-manno-heptose + diphosphate [RHEA:27465]
Member: lipid IVA 3-deoxy-D-manno-octulosonic acid transferase (EC 2.4.99.12). Genes: IV01_23325 (A0A085V9E0)
  lipid IVA (E. coli) + CMP-3-deoxy-beta-D-manno-octulosonate = alpha-Kdo-(2->6)-lipid IVA (E. coli) + CMP + H(+) [RHEA:28066]
Other members. Genes: IV01_20120 (A0A085VD66)
